# Biosynthesis of unsaturated fatty acids - Orcinus orca (killer whale)
KEGG pathway oor01040
Organism: Orcinus orca (killer whale) (Eukaryotes > Animals > Mammals > Artiodactyla)
Derived from the reference map by orthology, which does not show that the pathway is active here.
Class: Metabolism > Lipid metabolism

beta-Oxidation, peroxisome, VLCFA (module M00861, complete in this genome)
1. (6Z,9Z,12Z,15Z,18Z,21Z)-Tetracosahexaenoyl-CoA => (2E,6Z,9Z,12Z,15Z,18Z,21Z)-Tetracosaheptaenoyl-CoA. (6Z,9Z,12Z,15Z,18Z,21Z)-Tetracosahexaenoyl-CoA + Oxygen <=> (2E,6Z,9Z,12Z,15Z,18Z,21Z)-Tetracosaheptaenoyl-CoA + Hydrogen peroxide (R07934, EC 1.3.3.6). Catalysed by acyl-CoA oxidase: ACOX1 (101275698), ACOX3 (101287447).
2. (2E,6Z,9Z,12Z,15Z,18Z,21Z)-Tetracosaheptaenoyl-CoA => (3R,6Z,9Z,12Z,15Z,18Z,21Z)-3-Hydroxytetracosahexaenoyl-CoA. (3R,6Z,9Z,12Z,15Z,18Z,21Z)-3-Hydroxytetracosahexaenoyl-CoA <=> (2E,6Z,9Z,12Z,15Z,18Z,21Z)-Tetracosaheptaenoyl-CoA + H2O (R07935, EC 4.2.1.119). Catalysed by (3R)-3-hydroxyacyl-CoA dehydrogenase / 3a,7a,12a-trihydroxy-5b-cholest-24-enoyl-CoA hydratase / enoyl-CoA hydratase 2: HSD17B4 (101282963).
3. (3R,6Z,9Z,12Z,15Z,18Z,21Z)-3-Hydroxytetracosahexaenoyl-CoA => (6Z,9Z,12Z,15Z,18Z,21Z)-3-Oxotetracosahexaenoyl-CoA. (3R,6Z,9Z,12Z,15Z,18Z,21Z)-3-Hydroxytetracosahexaenoyl-CoA + NAD+ <=> (6Z,9Z,12Z,15Z,18Z,21Z)-3-Oxotetracosahexaenoyl-CoA + NADH + H+ (R07936, EC 1.1.1.-). Catalysed by (3R)-3-hydroxyacyl-CoA dehydrogenase / 3a,7a,12a-trihydroxy-5b-cholest-24-enoyl-CoA hydratase / enoyl-CoA hydratase 2: HSD17B4.
4. (6Z,9Z,12Z,15Z,18Z,21Z)-3-Oxotetracosahexaenoyl-CoA => (4Z,7Z,10Z,13Z,16Z,19Z)-Docosahexaenoyl-CoA. (4Z,7Z,10Z,13Z,16Z,19Z)-Docosahexaenoyl-CoA + Acetyl-CoA <=> CoA + (6Z,9Z,12Z,15Z,18Z,21Z)-3-Oxotetracosahexaenoyl-CoA (R07937, EC 2.3.1.16, 2.3.1.176). Catalysed by acetyl-CoA acyltransferase 1: ACAA1 (101278829); sterol carrier protein 2: SCP2 (101279314).
5. New starting compound: (6Z,9Z,12Z,15Z,18Z)-Tetracosapentaenoyl-CoA => (2E,6Z,9Z,12Z,15Z,18Z)-Tetracosahexaenoyl-CoA. (6Z,9Z,12Z,15Z,18Z)-Tetracosapentaenoyl-CoA + Oxygen <=> (2E,6Z,9Z,12Z,15Z,18Z)-Tetracosahexaenoyl-CoA + Hydrogen peroxide (R07950, EC 1.3.3.6). Catalysed by acyl-CoA oxidase: ACOX1, ACOX3.
6. (2E,6Z,9Z,12Z,15Z,18Z)-Tetracosahexaenoyl-CoA => (3R,6Z,9Z,12Z,15Z,18Z)-3-Hydroxytetracosapentaenoyl-CoA. (3R,6Z,9Z,12Z,15Z,18Z)-3-Hydroxytetracosapentaenoyl-CoA <=> (2E,6Z,9Z,12Z,15Z,18Z)-Tetracosahexaenoyl-CoA + H2O (R07951, EC 4.2.1.119). Catalysed by (3R)-3-hydroxyacyl-CoA dehydrogenase / 3a,7a,12a-trihydroxy-5b-cholest-24-enoyl-CoA hydratase / enoyl-CoA hydratase 2: HSD17B4.
7. (3R,6Z,9Z,12Z,15Z,18Z)-3-Hydroxytetracosapentaenoyl-CoA => (6Z,9Z,12Z,15Z,18Z)-3-Oxotetracosapentaenoyl-CoA. (3R,6Z,9Z,12Z,15Z,18Z)-3-Hydroxytetracosapentaenoyl-CoA + NAD+ <=> (6Z,9Z,12Z,15Z,18Z)-3-Oxotetracosapentaenoyl-CoA + NADH + H+ (R07952, EC 1.1.1.-). Catalysed by (3R)-3-hydroxyacyl-CoA dehydrogenase / 3a,7a,12a-trihydroxy-5b-cholest-24-enoyl-CoA hydratase / enoyl-CoA hydratase 2: HSD17B4.
8. (6Z,9Z,12Z,15Z,18Z)-3-Oxotetracosapentaenoyl-CoA => (4Z,7Z,10Z,13Z,16Z)-Docosapentaenoyl-CoA. (4Z,7Z,10Z,13Z,16Z)-Docosapentaenoyl-CoA + Acetyl-CoA <=> CoA + (6Z,9Z,12Z,15Z,18Z)-3-Oxotetracosapentaenoyl-CoA (R07953, EC 2.3.1.16, 2.3.1.176). Catalysed by acetyl-CoA acyltransferase 1: ACAA1; sterol carrier protein 2: SCP2.

Further reactions
* (4Z,7Z,10Z,13Z,16Z,19Z)-Docosahexaenoyl-CoA => (4Z,7Z,10Z,13Z,16Z,19Z)-Docosahexaenoic acid. (4Z,7Z,10Z,13Z,16Z,19Z)-Docosahexaenoyl-CoA + H2O <=> CoA + (4Z,7Z,10Z,13Z,16Z,19Z)-Docosahexaenoic acid (R08180, EC 3.1.2.2). Catalysed by acyl-coenzyme A thioesterase 1/2/4: 101276207, ACOT4 (101276466).
* Palmitoyl-CoA => Hexadecanoic acid. Palmitoyl-CoA + H2O <=> CoA + Hexadecanoic acid (R01274, EC 3.1.2.2). Catalysed by acyl-coenzyme A thioesterase 1/2/4: 101276207, ACOT4; acyl-coenzyme A thioesterase 7: ACOT7 (101269957).
* Palmitoyl-CoA => 3-Oxostearoyl-CoA + CO2 + CoA. Malonyl-CoA + Palmitoyl-CoA <=> 3-Oxostearoyl-CoA + CoA + CO2 (R07758, EC 2.3.1.199). Catalysed by elongation of very long chain fatty acids protein 6: ELOVL6 (101282143).
* 3-Oxostearoyl-CoA + NADPH + H+ => NADP+ + 3-Hydroxyoctadecanoyl-CoA. 3-Oxostearoyl-CoA + NADPH + H+ <=> 3-Hydroxyoctadecanoyl-CoA + NADP+ (R07759, EC 1.1.1.330). Catalysed by 17beta-estradiol 17-dehydrogenase / very-long-chain 3-oxoacyl-CoA reductase: 101273198, HSD17B12 (101279942).
* 3-Hydroxyoctadecanoyl-CoA => (2E)-Octadecenoyl-CoA. 3-Hydroxyoctadecanoyl-CoA <=> (2E)-Octadecenoyl-CoA + H2O (R07760, EC 4.2.1.134). Catalysed by very-long-chain (3R)-3-hydroxyacyl-CoA dehydratase: 101280036, HACD2 (101282926), HACD3 (101283167), HACD1 (101284606), HACD4 (101287616).
* NADPH + H+ + (2E)-Octadecenoyl-CoA => Stearoyl-CoA. (2E)-Octadecenoyl-CoA + NADPH + H+ <=> Stearoyl-CoA + NADP+ (R07761, EC 1.3.1.93). Catalysed by very-long-chain enoyl-CoA reductase: TECR (101269817).
* Stearoyl-CoA => Oleoyl-CoA. Stearoyl-CoA + 2 Ferrocytochrome b5 + Oxygen + 2 H+ <=> Oleoyl-CoA + 2 Ferricytochrome b5 + 2 H2O (R02222, EC 1.14.19.1). Catalysed by stearoyl-CoA desaturase (Delta-9 desaturase): SCD (101282214), SCD5 (101286654).
* Oleoyl-CoA => (9Z)-Octadecenoic acid. Oleoyl-CoA + H2O <=> CoA + (9Z)-Octadecenoic acid (R08176, EC 3.1.2.2). Catalysed by acyl-coenzyme A thioesterase 1/2/4: 101276207, ACOT4; acyl-coenzyme A thioesterase 7: ACOT7.
* Linoleoyl-CoA => gamma-Linolenoyl-CoA. Linoleoyl-CoA + 2 Ferrocytochrome b5 + Oxygen + 2 H+ <=> gamma-Linolenoyl-CoA + 2 Ferricytochrome b5 + 2 H2O (R03814, EC 1.14.19.3). Catalysed by acyl-CoA 6-desaturase (Delta-6 desaturase): FADS2 (101275563).
* gamma-Linolenoyl-CoA => (6Z,9Z,12Z)-Octadecatrienoic acid. gamma-Linolenoyl-CoA + H2O <=> CoA + (6Z,9Z,12Z)-Octadecatrienoic acid (R08181, EC 3.1.2.2). Catalysed by acyl-coenzyme A thioesterase 1/2/4: 101276207, ACOT4; acyl-coenzyme A thioesterase 7: ACOT7.
* Linoleoyl-CoA => Linoleate. Linoleoyl-CoA + H2O <=> CoA + Linoleate (R08177, EC 3.1.2.2). Catalysed by acyl-coenzyme A thioesterase 1/2/4: 101276207, ACOT4; acyl-coenzyme A thioesterase 7: ACOT7.
* (9Z,12Z,15Z)-Octadecatrienoyl-CoA => (6Z,9Z,12Z,15Z)-Octadecatetraenoyl-CoA. (9Z,12Z,15Z)-Octadecatrienoyl-CoA + 2 Ferrocytochrome b5 + Oxygen + 2 H+ <=> (6Z,9Z,12Z,15Z)-Octadecatetraenoyl-CoA + 2 Ferricytochrome b5 + 2 H2O (R07933, EC 1.14.19.3). Catalysed by acyl-CoA 6-desaturase (Delta-6 desaturase): FADS2.
* (9Z,12Z,15Z)-Octadecatrienoyl-CoA => (9Z,12Z,15Z)-Octadecatrienoic acid. (9Z,12Z,15Z)-Octadecatrienoyl-CoA + H2O <=> CoA + (9Z,12Z,15Z)-Octadecatrienoic acid (R08178, EC 3.1.2.2). Catalysed by acyl-coenzyme A thioesterase 1/2/4: 101276207, ACOT4; acyl-coenzyme A thioesterase 7: ACOT7.
* Oleoyl-CoA => (6Z,9Z)-Octadecadienoyl-CoA. Oleoyl-CoA + 2 Ferrocytochrome b5 + Oxygen + 2 H+ <=> (6Z,9Z)-Octadecadienoyl-CoA + 2 Ferricytochrome b5 + 2 H2O (R12167, EC 1.14.19.3). Catalysed by acyl-CoA 6-desaturase (Delta-6 desaturase): FADS2.
* Stearoyl-CoA => Octadecanoic acid. Stearoyl-CoA + H2O <=> CoA + Octadecanoic acid (R08174, EC 3.1.2.2). Catalysed by acyl-coenzyme A thioesterase 1/2/4: 101276207, ACOT4; acyl-coenzyme A thioesterase 7: ACOT7.
* Eicosanoyl-CoA => Icosanoic acid. Eicosanoyl-CoA + H2O <=> CoA + Icosanoic acid (R08175, EC 3.1.2.2). Catalysed by acyl-coenzyme A thioesterase 1/2/4: 101276207, ACOT4.
* (9Z,12Z,15Z,18Z,21Z)-Tetracosapentaenoyl-CoA => (6Z,9Z,12Z,15Z,18Z,21Z)-Tetracosahexaenoyl-CoA. (9Z,12Z,15Z,18Z,21Z)-Tetracosapentaenoyl-CoA + 2 Ferrocytochrome b5 + Oxygen + 2 H+ <=> (6Z,9Z,12Z,15Z,18Z,21Z)-Tetracosahexaenoyl-CoA + 2 Ferricytochrome b5 + 2 H2O (R11110, EC 1.14.19.3). Catalysed by acyl-CoA 6-desaturase (Delta-6 desaturase): FADS2.
* (9Z,12Z,15Z,18Z)-Tetracosatetraenoyl-CoA => (6Z,9Z,12Z,15Z,18Z)-Tetracosapentaenoyl-CoA. (9Z,12Z,15Z,18Z)-Tetracosatetraenoyl-CoA + 2 Ferrocytochrome b5 + Oxygen + 2 H+ <=> (6Z,9Z,12Z,15Z,18Z)-Tetracosapentaenoyl-CoA + 2 Ferricytochrome b5 + 2 H2O (R11111, EC 1.14.19.3). Catalysed by acyl-CoA 6-desaturase (Delta-6 desaturase): FADS2.
* Icosenoyl-CoA => (8Z,11Z)-Icosadienoyl-CoA. Icosenoyl-CoA + 2 Ferrocytochrome b5 + Oxygen + 2 H+ <=> (8Z,11Z)-Icosadienoyl-CoA + 2 Ferricytochrome b5 + 2 H2O (R12168, EC 1.14.19.3). Catalysed by acyl-CoA 6-desaturase (Delta-6 desaturase): FADS2.
* (8Z,11Z)-Icosadienoyl-CoA => (5Z,8Z,11Z)-Icosatrienoyl-CoA. (8Z,11Z)-Icosadienoyl-CoA + 2 Ferrocytochrome b5 + Oxygen + 2 H+ <=> (5Z,8Z,11Z)-Icosatrienoyl-CoA + 2 Ferricytochrome b5 + 2 H2O (R12169, EC 1.14.19.44). Catalysed by acyl-CoA (8-3)-desaturase (Delta-5 desaturase): FADS1 (101275971).
* (11Z,14Z,17Z)-Icosatrienoyl-CoA => (8Z,11Z,14Z,17Z)-Icosatetraenoyl-CoA. (11Z,14Z,17Z)-Icosatrienoyl-CoA + 2 Ferrocytochrome b5 + Oxygen + 2 H+ <=> (8Z,11Z,14Z,17Z)-Icosatetraenoyl-CoA + 2 Ferricytochrome b5 + 2 H2O (R12170, EC 1.14.19.3). Catalysed by acyl-CoA 6-desaturase (Delta-6 desaturase): FADS2.
* (8Z,11Z,14Z,17Z)-Icosatetraenoyl-CoA => (5Z,8Z,11Z,14Z,17Z)-Icosapentaenoyl-CoA. (8Z,11Z,14Z,17Z)-Icosatetraenoyl-CoA + 2 Ferrocytochrome b5 + Oxygen + 2 H+ <=> (5Z,8Z,11Z,14Z,17Z)-Icosapentaenoyl-CoA + 2 Ferricytochrome b5 + 2 H2O (R11060, EC 1.14.19.44). Catalysed by acyl-CoA (8-3)-desaturase (Delta-5 desaturase): FADS1.
* (5Z,8Z,11Z,14Z,17Z)-Icosapentaenoyl-CoA => (5Z,8Z,11Z,14Z,17Z)-Icosapentaenoic acid. (5Z,8Z,11Z,14Z,17Z)-Icosapentaenoyl-CoA + H2O <=> CoA + (5Z,8Z,11Z,14Z,17Z)-Icosapentaenoic acid (R08179, EC 3.1.2.2). Catalysed by acyl-coenzyme A thioesterase 1/2/4: 101276207, ACOT4.
* (11Z,14Z)-Icosadienoyl-CoA => 8,11,14-Eicosatrienoyl-CoA. (11Z,14Z)-Icosadienoyl-CoA + 2 Ferrocytochrome b5 + Oxygen + 2 H+ <=> 8,11,14-Eicosatrienoyl-CoA + 2 Ferricytochrome b5 + 2 H2O (R12171, EC 1.14.19.3). Catalysed by acyl-CoA 6-desaturase (Delta-6 desaturase): FADS2.
* 8,11,14-Eicosatrienoyl-CoA => Dihomo-gamma-linolenate. 8,11,14-Eicosatrienoyl-CoA + H2O <=> CoA + Dihomo-gamma-linolenate (R08182, EC 3.1.2.2). Catalysed by acyl-coenzyme A thioesterase 1/2/4: 101276207, ACOT4.
* 8,11,14-Eicosatrienoyl-CoA => Arachidonyl-CoA. 8,11,14-Eicosatrienoyl-CoA + 2 Ferrocytochrome b5 + Oxygen + 2 H+ <=> Arachidonyl-CoA + 2 Ferricytochrome b5 + 2 H2O (R11059, EC 1.14.19.44). Catalysed by acyl-CoA (8-3)-desaturase (Delta-5 desaturase): FADS1.
* Arachidonyl-CoA => Arachidonate. Arachidonyl-CoA + H2O <=> CoA + Arachidonate (R08183, EC 3.1.2.2). Catalysed by acyl-coenzyme A thioesterase 1/2/4: 101276207, ACOT4.
* Palmitoyl-CoA => Sapienoyl-CoA. Palmitoyl-CoA + 2 Ferrocytochrome b5 + Oxygen + 2 H+ <=> Sapienoyl-CoA + 2 Ferricytochrome b5 + 2 H2O (R12172, EC 1.14.19.3). Catalysed by acyl-CoA 6-desaturase (Delta-6 desaturase): FADS2.
* Palmitoyl-CoA => Palmitoleoyl-CoA. Palmitoyl-CoA + 2 Ferrocytochrome b5 + Oxygen + 2 H+ <=> Palmitoleoyl-CoA + 2 Ferricytochrome b5 + 2 H2O (R12173, EC 1.14.19.1). Catalysed by stearoyl-CoA desaturase (Delta-9 desaturase): SCD, SCD5.

Other genes on the map
* 101284164: acyl-coenzyme A amino acid N-acyltransferase 2 [K00659; EC 2.3.1.65, 3.1.2.27, 3.1.2.2]
* 101284403: LOW QUALITY PROTEIN: bile acid-CoA:amino acid N-acyltransferase [K00659; EC 2.3.1.65, 3.1.2.27, 3.1.2.2]
* ELOVL2 (101280861): elongation of very long chain fatty acids protein 2 [K10205; EC 2.3.1.199]
* ELOVL5 (101275572): elongation of very long chain fatty acids protein 5 isoform X1 [K10244; EC 2.3.1.199]
* ELOVL1 (101269204): elongation of very long chain fatty acids protein 1 isoform X1 [K10247; EC 2.3.1.199]
* ELOVL3 (101271502): LOW QUALITY PROTEIN: elongation of very long chain fatty acids protein 3 [K10248; EC 2.3.1.199]
* ELOVL4 (101283409): elongation of very long chain fatty acids protein 4 isoform X1 [K10249; EC 2.3.1.199]
* ELOVL7 (101272522): elongation of very long chain fatty acids protein 7 isoform X2 [K10250; EC 2.3.1.199]

Modules complete in this genome
* Fatty acid elongation in endoplasmic reticulum (M00415)
* beta-Oxidation, peroxisome, VLCFA (M00861)
